Pyridoxine 5'-phosphate biosynthesis in Vibrio quintilis

Class: Cofactor biosynthesis. Proteins placed by automatic annotation (unreviewed entries).

Sub-pathway: pyridoxine 5'-phosphate from D-erythrose 4-phosphate
Step 1 of 5: erythrose-4-phosphate dehydrogenase (EC 1.2.1.72). Genes: epd (VQ7734_02916, A0A1M7YWW3)
  D-erythrose 4-phosphate + NAD(+) + H2O = 4-phospho-D-erythronate + NADH + 2 H(+) [RHEA:12056]
Step 2 of 5: 4-phosphoerythronate dehydrogenase (EC 1.1.1.290). Genes: pdxB (VQ7734_01642, A0A1M7YTI4)
  4-phospho-D-erythronate + NAD(+) = (R)-3-hydroxy-2-oxo-4-phosphooxybutanoate + NADH + H(+) [RHEA:18829]
Step 3 of 5: phosphoserine transaminase (EC 2.6.1.52). Genes: serC (VQ7734_02930, A0A1M7YX13)
  4-(phosphooxy)-L-threonine + 2-oxoglutarate = (R)-3-hydroxy-2-oxo-4-phosphooxybutanoate + L-glutamate [RHEA:16573]
  O-phospho-L-serine + 2-oxoglutarate = 3-phosphooxypyruvate + L-glutamate [RHEA:14329]
Step 4 of 5: 4-hydroxythreonine-4-phosphate dehydrogenase (EC 1.1.1.262). Genes: pdxA (VQ7734_01365, A0A1M7YSP2)
  4-(phosphooxy)-L-threonine + NAD(+) = 3-amino-2-oxopropyl phosphate + CO2 + NADH [RHEA:32275]
Step 5 of 5: pyridoxine 5'-phosphate synthase (EC 2.6.99.2). Genes: pdxJ (VQ7734_02891, A0A1M7YX09)
  3-amino-2-oxopropyl phosphate + 1-deoxy-D-xylulose 5-phosphate = pyridoxine 5'-phosphate + phosphate + 2 H2O + H(+) [RHEA:15265]
